Organism: Actinoplanes italicus. Proteins placed by automatic annotation (unreviewed entries).

Sub-pathway: CO(2) and NH(3) from urea (urease route)
Step 1 of 1: urease (EC 3.5.1.5). Genes: ureB (CLV67_114154, A0A2T0K4Z4), ureC (CLV67_114155, A0A2T0K4Z5), ureA (CLV67_114153, A0A2T0K513)
  urea + 2 H2O + H(+) = hydrogencarbonate + 2 NH4(+) [RHEA:20557]

Pathway: urea degradation (nitrogen metabolism) in Actinoplanes italicus.
